Gut microbiome atlas model msp_0565: Amino sugar and nucleotide sugar metabolism
Organism: unclassified Ruminococcaceae (metagenomic species pangenome msp_0565)
22 reactions.
The model file names no subsystems; reactions are grouped by the subsystem or pathway that their identifiers have in BiGG, VMH, KEGG or MetaCyc, so a group may be only a fragment of its pathway.

reaction | equation | compartment | EC | gene rule | PMID
Hexosaminidase | H2O + Chitobiose -> 2 N-Acetyl-D-glucosamine | cytosol | 3.2.1.52 | - | -
ATP:N-acetyl-D-glucosamine 6-phosphotransferase | ATP + N-Acetyl-D-glucosamine -> ADP + N-Acetyl-D-glucosamine 6-phosphate | cytosol | 2.7.1.59 | - | -
N-Acetyl-D-glucosamine-6-phosphate amidohydrolase | H2O + N-Acetyl-D-glucosamine 6-phosphate -> Acetate + D-Glucosamine phosphate | cytosol | 3.5.1.25 | - | -
D-Glucosamine-6-phosphate ketol-isomerase(deaminating) | H2O + D-Glucosamine phosphate <-> NH3 + D-fructose-6-phosphate | cytosol | 3.5.99.6 | - | -
Acetyl-CoA:D-glucosamine-6-phosphate N-acetyltransferase | Acetyl-CoA + D-Glucosamine phosphate -> CoA + H+ + N-Acetyl-D-glucosamine 6-phosphate | cytosol | 2.3.1.4 | - | -
N-Acetyl-D-glucosamine 6-phosphate 2-epimerase | N-Acetyl-D-glucosamine 6-phosphate <-> N-Acetylmannosamine 6-phosphate | cytosol | 5.1.3.9 | - | -
D-Glucosamine 1-phosphate 1,6-phosphomutase | D-Glucosamine1-phosphate <-> D-Glucosamine phosphate | cytosol | 5.4.2.10, 5.4.2.2 | - | -
N-Acyl-D-glucosamine 2-epimerase | N-Acetyl-D-glucosamine <-> N-Acetyl-D-mannosamine | cytosol | 5.1.3.8 | - | -
N-Acetylneuraminate 9-phosphate phosphohydrolase | H2O + N-Acetylneuraminate 9-phosphate -> Phosphate + H+ + Neu5Ac | cytosol | 3.1.3.29 | - | -
ATP:D-glucosamine phosphotransferase | ATP + GLUM -> ADP + D-Glucosamine phosphate | cytosol | 2.7.1.1, 2.7.1.8 | - | -
CDP-4-dehydro-3,6-dideoxy-D-glucose:NAD+ 3-oxydoreductase | NADH + H+ + CDP-4-dehydro-6-deoxy-D-glucose -> H2O + NAD + CDP-4-dehydro-3,6-dideoxy-D-glucose | cytosol | 1.17.1.1 | - | -
CDP-4-dehydro-3,6-dideoxy-D-glucose:NADP+ 3-oxydoreductase | NADPH + H+ + CDP-4-dehydro-6-deoxy-D-glucose -> H2O + NADP + CDP-4-dehydro-3,6-dideoxy-D-glucose | cytosol | 1.17.1.1 | - | -
Acetyl-CoA:D-glucosamine-1-phosphate N-acetyltransferase | Acetyl-CoA + D-Glucosamine1-phosphate -> CoA + H+ + N-Acetyl-D-glucosamine1-phosphate | cytosol | 2.3.1.157, 2.3.1.4 | - | -
UTP:N-acetyl-alpha-D-glucosamine-1-phosphate uridylyltransferase | UTP + N-Acetyl-D-glucosamine1-phosphate <-> PPi + UDP-N-acetylglucosamine | cytosol | 2.7.7.23 | - | -
UDP-N-acetyl-D-glucosamine 4-epimerase | UDP-N-acetylglucosamine <-> UDP-N-acetyl-D-galactosamine | cytosol | 5.1.3.7 | - | -
UDP-N-acetyl-D-glucosamine 2-epimerase | UDP-N-acetylglucosamine <-> UDP-N-acetyl-D-mannosamine | cytosol | 5.1.3.14 | - | -
rxn01953 | H2O + UDP-N-acetyl-D-mannosamine -> UDP + N-Acetyl-D-mannosamine | cytosol | 3.1.4.-, 5.1.3.14 | - | -
UDP-N-acetyl-D-glucosamine:NAD+ 6-oxidoreductase | H2O + 2 NAD + UDP-N-acetylglucosamine -> 2 NADH + 3 H+ + UDP-N-acetyl-D-glucosaminouronate | cytosol | 1.1.1.136 | - | -
Phosphoenolpyruvate:UDP-N-acetyl-D-glucosamine | UDP-N-acetylglucosamine + Phosphoenolpyruvate <-> Phosphate + H+ + UDP-N-acetylglucosamine enolpyruvate | cytosol | 2.5.1.7 | - | -
UDP-N-acetylmuramate:NADP+ oxidoreductase | NADH + H+ + UDP-N-acetylglucosamine enolpyruvate -> NAD + UDP-MurNAc | cytosol | 1.1.1.158 | - | -
UDP-N-acetylmuramate:NADP+ oxidoreductase | NADPH + H+ + UDP-N-acetylglucosamine enolpyruvate -> NADP + UDP-MurNAc | cytosol | 1.1.1.158 | - | -
N-acetylmuramate 6-phosphate hydrolase | H2O + MurNAc 6-phosphate -> D-Lactate + N-Acetyl-D-glucosamine 6-phosphate | cytosol | 4.2.1.126 | - | -